Organism: Quercus lobata
Source: MapMan bin assignment (PLAZA 5.0)

Transcription factor (4):
- LOC115975948 (DELLA protein GAI-like)
- LOC115975951 (DELLA protein GAI-like)
- LOC115977005 (DELLA protein GAI-like)
- LOC115981549 (DELLA protein GAIP)

Ubiquitin protein ligase (3):
LOC115981722 LOC115993755 XERICO

MapMan bin: External stimuli response > salinity > gibberellin-abscisic acid signalling pathways crosstalk
Identifier: 26.6.2
Parent bin: External stimuli response > salinity
Child terms with annotated genes: External stimuli response > salinity > gibberellin-abscisic acid signalling pathways crosstalk > transcription factor (DELLA) (4); External stimuli response > salinity > gibberellin-abscisic acid signalling pathways crosstalk > ubiquitin protein ligase (XERICO) (3)
